S-adenosyl-L-methionine biosynthesis in Microlunatus elymi

Class: Amino-acid biosynthesis. Proteins placed by automatic annotation (unreviewed entries).

Sub-pathway: S-adenosyl-L-methionine from L-methionine
Step 1 of 1: methionine adenosyltransferase (EC 2.5.1.6). Genes: metK (FOE78_13325, A0A516Q032)
  L-methionine + ATP + H2O = S-adenosyl-L-methionine + phosphate + diphosphate [RHEA:21080]
